Organism: Clavispora lusitaniae ATCC 42720. Proteins placed by automatic annotation (unreviewed entries).

Sub-pathway: (R)-lactate from methylglyoxal
Step 1 of 2: lactoylglutathione lyase (EC 4.4.1.5). Genes: CLUG_04105 (C4Y7C7)
  (R)-S-lactoylglutathione = methylglyoxal + glutathione [RHEA:19069]
Step 2 of 2: hydroxyacylglutathione hydrolase (EC 3.1.2.6). Genes: CLUG_04366 (C4Y838)
  an S-(2-hydroxyacyl)glutathione + H2O = a 2-hydroxy carboxylate + glutathione + H(+) [RHEA:21864]

Pathway: methylglyoxal degradation (secondary metabolite metabolism) in Clavispora lusitaniae ATCC 42720.
